Pathway: Spliceosome - Bison bison bison (American bison)
KEGG pathway bbis03040
Organism: Bison bison bison (American bison) (Eukaryotes > Animals > Mammals > Artiodactyla)
Genes are placed on KEGG's reference pathway by orthology. The organism may not use every step.
Class: Genetic Information Processing > Transcription

After transcription, eukaryotic mRNA precursors contain protein-coding exons and noncoding introns. In the following splicing, introns are excised and exons are joined by a macromolecular complex, the spliceosome. The standard spliceosome is made up of five small nuclear ribonucleoproteins (snRNPs), U1, U2, U4, U5, and U6 snRNPs, and several spliceosome-associated proteins (SAPs). Spliceosomes are not a simple stable complex, but a dynamic family of particles that assemble on the mRNA precursor and help fold it into a conformation that allows transesterification to proceed. Various spliceosome forms (e.g. A-, B- and C-complexes) have been identified.

Genes
* HSPA8 (104981421): heat shock cognate 71 kDa protein [K03283]
* HSPA1L (104983797): heat shock 70 kDa protein 1-like [K03283]
* HSPA6 (104999187): heat shock 70 kDa protein 6 [K03283]
* SNW1 (104991792): SNW domain-containing protein 1 [K06063]
* PPIE (105004931): peptidyl-prolyl cis-trans isomerase E isoform X1 [K09564; EC 5.2.1.8]
* PPIH (105004891): peptidyl-prolyl cis-trans isomerase H isoform X1 [K09567; EC 5.2.1.8]
* PRPF19 (104988346): pre-mRNA-processing factor 19 [K10599; EC 2.3.2.27]
* SNRPB (104986081): small nuclear ribonucleoprotein-associated proteins B and B' [K11086]
* SNRPD1 (104980283): small nuclear ribonucleoprotein Sm D1 [K11087]
* 104988598: small nuclear ribonucleoprotein Sm D1-like isoform X1 [K11087]
* SNRPD3 (104992417): small nuclear ribonucleoprotein Sm D3 [K11088]
* SNRPA (104995367): U1 small nuclear ribonucleoprotein A [K11091]
* SNRPA1 (104990933): U2 small nuclear ribonucleoprotein A' [K11092]
* SNRNP70 (104995724): U1 small nuclear ribonucleoprotein 70 kDa [K11093]
* SNRPB2 (104998737): U2 small nuclear ribonucleoprotein B'' [K11094]
* SNRPC (104994918): U1 small nuclear ribonucleoprotein C [K11095]
* SNRPD2 (104997707): small nuclear ribonucleoprotein Sm D2 [K11096]
* SNRPE (104998790): small nuclear ribonucleoprotein E [K11097]
* 104982990: small nuclear ribonucleoprotein F-like [K11098]
* SNRPF (104985893): small nuclear ribonucleoprotein F [K11098]
* SNRPG (104992416): small nuclear ribonucleoprotein G [K11099]
* SART1 (104987079): U4\/U6.U5 tri-snRNP-associated protein 1 [K11984]
* LSM2 (104983796): U6 snRNA-associated Sm-like protein LSm2 [K12621]
* LSM3 (105004757): U6 snRNA-associated Sm-like protein LSm3 [K12622]
* LSM4 (104993878): U6 snRNA-associated Sm-like protein LSm4 [K12623]
* LSM5 (104980386): U6 snRNA-associated Sm-like protein LSm5 isoform X1 [K12624]
* LSM6 (104991262): U6 snRNA-associated Sm-like protein LSm6 [K12625]
* LSM7 (105005579): U6 snRNA-associated Sm-like protein LSm7 [K12626]
* LSM8 (104989475): LSM8 homolog, U6 small nuclear RNA associated [K12627]
* PRPF4 (104985153): U4\/U6 small nuclear ribonucleoprotein Prp4 isoform X1 [K12662]
* PPIL1 (104994951): peptidyl-prolyl cis-trans isomerase-like 1 [K12733; EC 5.2.1.8]
* 104989999: heterogeneous nuclear ribonucleoprotein A1-like [K12741]
* 104995018: putative heterogeneous nuclear ribonucleoprotein A1-like 3 [K12741]
* 104998494: heterogeneous nuclear ribonucleoprotein A1-like [K12741]
* HNRNPA1 (105001605): heterogeneous nuclear ribonucleoprotein A1 isoform X1 [K12741]
* HNRNPA3 (105002929): heterogeneous nuclear ribonucleoprotein A3 isoform X1 [K12741]
* 105004904: heterogeneous nuclear ribonucleoprotein A3 [K12741]
* DDX46 (104991850): probable ATP-dependent RNA helicase DDX46 isoform X1 [K12811; EC 5.6.2.7]
* DDX39B (104983767): spliceosome RNA helicase DDX39B [K12812; EC 5.6.2.7]
* DHX16 (104994530): putative pre-mRNA-splicing factor ATP-dependent RNA helicase DHX16 [K12813; EC 5.6.2.6]
* DHX38 (104996643): pre-mRNA-splicing factor ATP-dependent RNA helicase PRP16 [K12815; EC 5.6.2.6]
* CDC40 (105000654): pre-mRNA-processing factor 17 [K12816]
* PRPF18 (105003026): pre-mRNA-splicing factor 18 isoform X1 [K12817]
* DHX8 (104983007): ATP-dependent RNA helicase DHX8 [K12818; EC 5.6.2.6]
* SLU7 (104999743): pre-mRNA-splicing factor SLU7 [K12819]
* DHX15 (104988559): putative pre-mRNA-splicing factor ATP-dependent RNA helicase DHX15 [K12820; EC 5.6.2.6]
* PRPF40A (104988630): pre-mRNA-processing factor 40 homolog A isoform X1 [K12821]
* PRPF40B (105001483): pre-mRNA-processing factor 40 homolog B isoform X1 [K12821]
* RBM25 (105000102): RNA-binding protein 25 [K12822]
* DDX5 (105000486): probable ATP-dependent RNA helicase DDX5 isoform X1 [K12823; EC 5.6.2.7]
* TCERG1 (104996266): transcription elongation regulator 1 isoform X1 [K12824]
* SF3A1 (104980139): splicing factor 3A subunit 1 [K12825]
* SF3A2 (105005577): splicing factor 3A subunit 2 [K12826]
* SF3A3 (105004947): splicing factor 3A subunit 3 [K12827]
* SF3B1 (105003619): splicing factor 3B subunit 1 isoform X1 [K12828]
* SF3B2 (104987007): splicing factor 3B subunit 2 isoform X1 [K12829]
* SF3B3 (104996460): splicing factor 3B subunit 3 [K12830]
* SF3B4 (104987686): splicing factor 3B subunit 4 [K12831]
* SF3B5 (104997035): splicing factor 3B subunit 5 [K12832]
* SF3B6 (104989027): splicing factor 3B subunit 6 [K12833]
* PHF5A (104981104): PHD finger-like domain-containing protein 5A [K12834]
* DDX42 (105000497): ATP-dependent RNA helicase DDX42 isoform X1 [K12835; EC 5.6.2.7]
* U2AF1 (104984940): splicing factor U2AF 35 kDa subunit [K12836]
* U2AF1L4 (104995254): splicing factor U2AF 26 kDa subunit isoform X1 [K12836]
* 104980424: LOW QUALITY PROTEIN: splicing factor U2AF 65 kDa subunit-like [K12837]
* PUF60 (104990829): poly(U)-binding-splicing factor PUF60 isoform X1 [K12838]
* SMNDC1 (105002626): survival of motor neuron-related-splicing factor 30 [K12839]
* RBM17 (104986783): splicing factor 45 [K12840]
* CHERP (104992651): LOW QUALITY PROTEIN: calcium homeostasis endoplasmic reticulum protein [K12841]
* U2SURP (105001767): U2 snRNP-associated SURP motif-containing protein [K12842]
* PRPF3 (104987673): U4\/U6 small nuclear ribonucleoprotein Prp3 [K12843]
* 104985856: U4\/U6 small nuclear ribonucleoprotein Prp31-like [K12844]
* SNU13 (104981014): NHP2-like protein 1 [K12845]
* SNRNP27 (104992426): U4\/U6.U5 small nuclear ribonucleoprotein 27 kDa protein [K12846]
* USP39 (105004564): U4\/U6.U5 tri-snRNP-associated protein 2 [K12847]
* ZMAT2 (104996220): zinc finger matrin-type protein 2 [K12848]
* PRPF38A (104993783): pre-mRNA-splicing factor 38A [K12849]
* PRPF38B (104981697): pre-mRNA-splicing factor 38B [K12850]
* EFTUD2 (104982976): 116 kDa U5 small nuclear ribonucleoprotein component [K12852]
* SNRNP200 (104980803): U5 small nuclear ribonucleoprotein 200 kDa helicase [K12854; EC 5.6.2.6]
* PRPF6 (104986104): pre-mRNA-processing factor 6 [K12855]
* PRPF8 (105003899): pre-mRNA-processing-splicing factor 8 [K12856]
* SNRNP40 (104986351): U5 small nuclear ribonucleoprotein 40 kDa protein [K12857]
* DDX23 (105001461): probable ATP-dependent RNA helicase DDX23 [K12858; EC 5.6.2.7]
* TXNL4A (104999533): thioredoxin-like protein 4A [K12859]
* CDC5L (105005190): cell division cycle 5-like protein [K12860]
* BCAS2 (104981586): pre-mRNA-splicing factor SPF27 isoform X1 [K12861]
* 105001838: pre-mRNA-splicing factor SPF27-like [K12861]
* PLRG1 (104989149): pleiotropic regulator 1 isoform X1 [K12862]
* CWC15 (105004489): spliceosome-associated protein CWC15 homolog [K12863]
* CTNNBL1 (104980462): beta-catenin-like protein 1 [K12864]
* PQBP1 (104991758): polyglutamine-binding protein 1 [K12865]
* WBP11 (105002193): WW domain-binding protein 11 [K12866]
* XAB2 (104979776): pre-mRNA-splicing factor SYF1 [K12867]
* SYF2 (104981126): pre-mRNA-splicing factor SYF2 [K12868]
* CRNKL1 (104985946): crooked neck-like protein 1 [K12869]
* 104987185: pre-mRNA-splicing factor ISY1 homolog [K12870]
* CCDC12 (105004768): coiled-coil domain-containing protein 12 [K12871]
* RBM22 (104996324): pre-mRNA-splicing factor RBM22 [K12872]
* BUD31 (104992748): protein BUD31 homolog [K12873]
* AQR (104991632): intron-binding protein aquarius [K12874]
* ACIN1 (104982091): apoptotic chromatin condensation inducer in the nucleus [K12875]
* RBM8A (104983747): RNA-binding protein 8A [K12876]
* MAGOH (104993768): protein mago nashi homolog [K12877]
* MAGOHB (105002150): protein mago nashi homolog 2 [K12877]
* THOC1 (104980277): THO complex subunit 1 [K12878]
* 104980959: LOW QUALITY PROTEIN: THO complex subunit 2-like [K12879]
* THOC2 (104985316): THO complex subunit 2 [K12879]
* THOC3 (105004475): THO complex subunit 3 isoform X1 [K12880]
* ALYREF (105000589): THO complex subunit 4 [K12881]
* NCBP1 (104993698): nuclear cap-binding protein subunit 1 [K12882]
* NCBP2 (104984557): nuclear cap-binding protein subunit 2 [K12883]
* HNRNPC (104993145): heterogeneous nuclear ribonucleoproteins C1\/C2 isoform X1 [K12884]
* RBMX (104983519): RNA-binding motif protein, X chromosome isoform X1 [K12885]
* 104982484: heterogeneous nuclear ribonucleoprotein K-like [K12886]
* HNRNPK (104988667): heterogeneous nuclear ribonucleoprotein K isoform X1 [K12886]
* 104994114: LOW QUALITY PROTEIN: heterogeneous nuclear ribonucleoprotein K-like [K12886]
* HNRNPM (104979749): heterogeneous nuclear ribonucleoprotein M isoform X1 [K12887]
* HNRNPU (104997963): heterogeneous nuclear ribonucleoprotein U [K12888]
* PCBP1 (104992421): poly(rC)-binding protein 1 [K12889]
* SRSF1 (104997927): serine\/arginine-rich splicing factor 1 [K12890]
* SRSF2 (105000384): serine\/arginine-rich splicing factor 2 [K12891]
* SRSF3 (104994947): serine/arginine-rich splicing factor 3 [K12892]
* 104995490: serine/arginine-rich splicing factor 3-like [K12892]
* SRSF6 (104980439): LOW QUALITY PROTEIN: serine\/arginine-rich splicing factor 6 [K12893]
* SRSF4 (104981207): LOW QUALITY PROTEIN: serine\/arginine-rich splicing factor 4 [K12893]
* SRSF5 (104993435): serine\/arginine-rich splicing factor 5 isoform X1 [K12893]
* SRSF7 (104999946): serine/arginine-rich splicing factor 7 isoform X1 [K12896]
* TRA2A (104987946): transformer-2 protein homolog alpha isoform X1 [K12897]
* TRA2B (104998615): transformer-2 protein homolog beta isoform X1 [K12897]
* SRSF10 (104981115): serine\/arginine-rich splicing factor 10 isoform X1 [K12900]
* EIF4A3 (105000412): eukaryotic initiation factor 4A-III [K13025; EC 5.6.2.7]
* SF1 (104987198): splicing factor 1 isoform X1 [K13095]
* FUS (104986685): RNA-binding protein FUS isoform X1 [K13098]
* GPKOW (105000976): LOW QUALITY PROTEIN: G patch domain and KOW motifs-containing protein [K13101]
* BUD13 (104981338): BUD13 homolog isoform X1 [K13106]
* RBMX2 (104992376): LOW QUALITY PROTEIN: RNA-binding motif protein, X-linked 2 [K13107]
* SNIP1 (105004959): smad nuclear-interacting protein 1 isoform X1 [K13108]
* THOC5 (104980128): THO complex subunit 5 homolog isoform X1 [K13174]
* THOC6 (104988882): THO complex subunit 6 homolog [K13175]
* THOC7 (104997064): THO complex subunit 7 homolog isoform X1 [K13176]
* CASC3 (104990513): protein CASC3 [K14323]
* SRSF9 (104980056): LOW QUALITY PROTEIN: serine\/arginine-rich splicing factor 9 [K21123]
* CWC25 (104990556): pre-mRNA-splicing factor CWC25 homolog [K28450]
* YJU2 (104979681): coiled-coil domain-containing protein 94 [K28527]
